# "misc > oxidases - copper, flavone etc;hormone metabolism > ethylene > synthesis-degradation;secondary metabolism > flavonoids > flavonols;secondary metabolism > N misc

Organism: Chlamydomonas reinhardtii
Source: MapMan bin assignment (MapMan 3, JGI v5.5)

"misc > oxidases - copper, flavone etc;hormone metabolism > ethylene > synthesis-degradation;secondary metabolism > flavonoids > flavonols;secondary metabolism > N misc > alkaloid-like" (1):
CHLRE_09g403550v5

Parent bin: "misc > oxidases - copper, flavone etc;hormone metabolism > ethylene > synthesis-degradation;secondary metabolism > flavonoids > flavonols;secondary metabolism
Child terms with annotated genes: "misc > oxidases - copper, flavone etc;hormone metabolism > ethylene > synthesis-degradation;secondary metabolism > flavonoids > flavonols;secondary metabolism > N misc > alkaloid-like" (1)
